Protein processing in endoplasmic reticulum - Lysobacter gummosus
KEGG pathway lgu04141
Organism: Lysobacter gummosus (Prokaryotes > Bacteria > other Gammaproteobacteria > Lysobacter)
Genes are placed on KEGG's reference pathway by orthology. The organism may not use every step.
Class: Genetic Information Processing > Folding, sorting and degradation

The endoplasmic reticulum (ER) is a subcellular organelle where proteins are folded with the help of lumenal chaperones. Newly synthesized peptides enter the ER via the sec61 pore and are glycosylated. Correctly folded proteins are packaged into transport vesicles that shuttle them to the Golgi complex. Misfolded proteins are retained within the ER lumen in complex with molecular chaperones. Proteins that are terminally misfolded bind to BiP and are directed toward degradation through the proteasome in a process called ER-associated degradation (ERAD). Accumulation of misfolded proteins in the ER causes ER stress and activates a signaling pathway called the unfolded protein response (UPR). In certain severe situations, however, the protective mechanisms activated by the UPR are not sufficient to restore normal ER function and cells die by apoptosis.

[Genes]
LG3211_2321: histidine kinase-, DNA gyrase B-, and HSP90-like ATPase family protein [K04079]
hspA (LG3211_5248): low molecular weight heat shock protein [K13993]
